Organism: Chroicocephalus maculipennis. Proteins placed by automatic annotation (unreviewed entries).

Sub-pathway: creatine from L-arginine and glycine
Step 1 of 2: glycine amidinotransferase (EC 2.1.4.1). Genes: Gatm (CHRMAC_R07877, A0A7K5ND04)
  L-arginine + glycine = guanidinoacetate + L-ornithine [RHEA:13201]

Pathway: creatine biosynthesis (amine and polyamine biosynthesis) in Chroicocephalus maculipennis.
